Organism: Rattus norvegicus (translated from human by orthology)

Regulation collected from pathway and interaction resources:
- A0A8I6AFJ9 activates [this gene product] [HPRD, Wang; PMID 10859319]
- A6JN29 activates [this gene product] [HPRD, Wang; PMID 10859319]
- A6JN36 activates [this gene product] [HPRD, Wang; PMID 12117418]
- A6JXD0 activates [this gene product] [HPRD, Wang; PMID 10859319]
- Csnk2a1 (Casein kinase II subunit alpha) acts on [this gene product] [PhosphoNetworks, PhosphoSite, iPTMnet, phosphoELM; PMID 2122883]
- Signalling regulators without a cited paper, each activates [this gene product]: Cav1, Crp, F3, Hpse [Wang]
- Signalling regulators without a cited paper, each acts on [this gene product]: Mapk1 [iPTMnet]
- A0A0G2JSI8 regulates transcription of [this gene product] [HTRIdb; PMID 20610535]
- Foxp3 regulates transcription of [this gene product] [HTRIdb; PMID 20554955]
- Phosphorylation at Ser212 by Mapk1 [PhosphoSite]
- Binding partners, no direction known: A6IF24 [HINT, HPRD; PMID 30700553, 7498454]; A6IF30 [HINT, HPRD; PMID 30700553, 7498454]; LOC102554637 [HINT, HPRD; PMID 30700553, 7498454]; Prss1 [HINT, HPRD; PMID 30700553, 7498454]; Prss2 [HINT, HPRD; PMID 30700553, 7498454]; Try10 [HINT, HPRD; PMID 30700553, 7498454]; Try5 [HINT, HPRD; PMID 30700553, 7498454]

Target: Tfpi
Identifier: Q02445
Protein name: Tissue factor pathway inhibitor